Nucleotide metabolism > purines > catabolism > NSH1-NSH2 nucleoside hydrolase heterodimer
Salvia bowleyana, MapMan bin assignment (PLAZA 5.0)

Identifier: 6.1.5.3
Parent bin: Nucleotide metabolism > purines > catabolism
Child terms with annotated genes: Nucleotide metabolism > purines > catabolism > NSH1-NSH2 nucleoside hydrolase heterodimer > component NSH1 (1); Nucleotide metabolism > purines > catabolism > NSH1-NSH2 nucleoside hydrolase heterodimer > component NSH2 (1)

Nucleotide metabolism > purines > catabolism > NSH1-NSH2 nucleoside hydrolase heterodimer > component NSH1 (1):
- SalBow3G1480

Nucleotide metabolism > purines > catabolism > NSH1-NSH2 nucleoside hydrolase heterodimer > component NSH2 (1):
SalBow6G1015
